Oxidative phosphorylation - Alistipes finegoldii
KEGG pathway afd00190
Organism: Alistipes finegoldii (Prokaryotes > Bacteria > Bacteroidota > Alistipes)
Derived from the reference map by orthology, which does not show that the pathway is active here.
Class: Metabolism > Energy metabolism

Reactions:
  Succinate + Quinone => Fumarate + Hydroquinone. Quinone + Succinate <=> Hydroquinone + Fumarate (R02164, EC 1.3.5.1). Catalysed by succinate dehydrogenase flavoprotein subunit: Alfi_2237; succinate dehydrogenase iron-sulfur subunit: Alfi_2236; succinate dehydrogenase cytochrome b subunit: Alfi_2238.
  Ubiquinone + NADH + H+ => Ubiquinol + NAD+. Ubiquinone + NADH + H+ + 4 H+ <=> Ubiquinol + NAD+ + 4 H+ (R11945, EC 7.1.1.2). Catalysed by NADH-quinone oxidoreductase subunit A: Alfi_0879; NADH-quinone oxidoreductase subunit B: Alfi_0878; NADH-quinone oxidoreductase subunit H: Alfi_0876; NADH-quinone oxidoreductase subunit I: Alfi_0875; NADH-quinone oxidoreductase subunit J: Alfi_0874; NADH-quinone oxidoreductase subunit L: Alfi_0872; NADH-quinone oxidoreductase subunit M: Alfi_0871; NADH-quinone oxidoreductase subunit N: Alfi_0870; NAD(P)H-quinone oxidoreductase subunit 4L: Alfi_0873; NADH-quinone oxidoreductase subunit C/D: Alfi_0877.

Other genes on the map:
  Alfi_2061: cytochrome bd-type quinol oxidase, subunit 1 [K00425; EC 7.1.1.7]
  Alfi_2060: cytochrome bd-type quinol oxidase, subunit 2 [K00426; EC 7.1.1.7]
  Alfi_0434: archaeal/vacuolar-type H+-ATPase subunit A [K02117; EC 7.1.2.2, 7.2.2.1]
  Alfi_0433: V/A-type H+/Na+-transporting ATPase subunit B [K02118]
  Alfi_0432: V/A-type H+/Na+-transporting ATPase subunit D [K02120]
  Alfi_0436: V/A-type H+/Na+-transporting ATPase subunit E [K02121]
  Alfi_0431: V/A-type H+/Na+-transporting ATPase subunit I [K02123]
  Alfi_0430: V/A-type H+/Na+-transporting ATPase subunit K [K02124]
